# Oxidative phosphorylation - Phreatobacter cathodiphilus
KEGG pathway phr00190
Organism: Phreatobacter cathodiphilus (Prokaryotes > Bacteria > Alphaproteobacteria > Phreatobacter)
Projected from a reference pathway through KEGG orthologs, so not all of it need apply to this organism.
Class: Metabolism > Energy metabolism

Reactions:
  Succinate + Quinone => Fumarate + Hydroquinone. Quinone + Succinate <=> Hydroquinone + Fumarate (R02164, EC 1.3.5.1). Catalysed by succinate dehydrogenase flavoprotein subunit: C6569_01380; succinate dehydrogenase iron-sulfur subunit: C6569_00400; succinate dehydrogenase cytochrome b subunit: sdhC (C6569_01370); succinate dehydrogenase membrane anchor subunit: sdhD (C6569_01375).
  Ubiquinone + NADH + H+ => Ubiquinol + NAD+. Ubiquinone + NADH + H+ + 4 H+ <=> Ubiquinol + NAD+ + 4 H+ (R11945, EC 7.1.1.2). Catalysed by NADH-quinone oxidoreductase subunit A: C6569_09295; NADH-quinone oxidoreductase subunit B: C6569_09290; NADH-quinone oxidoreductase subunit C: C6569_09280; NADH-quinone oxidoreductase subunit D: C6569_09275; NADH-quinone oxidoreductase subunit E: C6569_09270; NADH-quinone oxidoreductase subunit F: C6569_09260; NADH-quinone oxidoreductase subunit G: C6569_09245; NADH-quinone oxidoreductase subunit H: C6569_09240; NADH-quinone oxidoreductase subunit I: C6569_09230; NADH-quinone oxidoreductase subunit J: C6569_09225; NADH-quinone oxidoreductase subunit K: C6569_09220; NADH-quinone oxidoreductase subunit L: C6569_09215; NADH-quinone oxidoreductase subunit M: C6569_09210; NADH-quinone oxidoreductase subunit N: C6569_09205.

Other genes on the map:
  petA (C6569_11700): ubiquinol-cytochrome c reductase iron-sulfur subunit [K00411; EC 7.1.1.8]
  C6569_11695: cytochrome b [K00412]
  C6569_11690: cytochrome c1 [K00413]
  C6569_00110: protoheme IX farnesyltransferase [K02257; EC 2.5.1.141]
  C6569_00125: cytochrome c oxidase subunit 3 [K02276; EC 7.1.1.9]
  ctaD (C6569_00105): cytochrome c oxidase subunit I [K02274; EC 7.1.1.9]
  ctaD (C6569_02960): cytochrome c oxidase subunit I [K15408; EC 7.1.1.9]
  coxB (C6569_00100): cytochrome c oxidase subunit II [K02275; EC 7.1.1.9]
  C6569_02955: hypothetical protein [K02275; EC 7.1.1.9]
  C6569_00120: cytochrome c oxidase assembly protein [K02258]
  C6569_09445: heme A synthase [K02259; EC 1.17.99.9]
  ccoN (C6569_13370): cytochrome-c oxidase, cbb3-type subunit I [K00404; EC 7.1.1.9]
  ccoO (C6569_13375): cytochrome-c oxidase, cbb3-type subunit II [K00405]
  C6569_13380: CcoQ/FixQ family Cbb3-type cytochrome c oxidase assembly chaperone [K00407]
  ccoP (C6569_13385): cytochrome-c oxidase, cbb3-type subunit III [K00406]
  C6569_16820: cytochrome ubiquinol oxidase subunit I [K00425; EC 7.1.1.7]
  C6569_16815: cytochrome BD ubiquinol oxidase subunit II [K00426; EC 7.1.1.7]
  C6569_01940: cytochrome c family protein [K08738]
  C6569_08480: cytochrome c family protein [K08738]
  C6569_16495: cytochrome c family protein [K08738]
  C6569_19090: hypothetical protein [K08738]
  C6569_15440: F0F1 ATP synthase subunit alpha [K02111; EC 7.1.2.2, 7.2.2.1]
  atpD (C6569_15425): F0F1 ATP synthase subunit beta [K02112; EC 7.1.2.2, 7.2.2.1]
  C6569_15430: F0F1 ATP synthase subunit gamma [K02115]
  C6569_15445: F0F1 ATP synthase subunit delta [K02113]
  atpC (C6569_15420): F0F1 ATP synthase subunit epsilon [K02114]
  C6569_18520: F0F1 ATP synthase subunit A [K02108]
  C6569_18530: F0F1 ATP synthase subunit B' [K02109]
  C6569_18535: ATP F0F1 synthase subunit B [K02109]
  C6569_18525: F0F1 ATP synthase subunit C [K02110]
  C6569_17030: inorganic diphosphatase [K01507; EC 3.6.1.1]
  C6569_09635: RNA degradosome polyphosphate kinase [K00937; EC 2.7.4.1]
  ppk2 (C6569_21170): polyphosphate kinase 2 [K22468; EC 2.7.4.34]

Modules complete in this genome:
  Cytochrome c oxidase, cbb3-type (M00156)
  NADH:quinone oxidoreductase, prokaryotes (M00144)
  Succinate dehydrogenase, prokaryotes (M00149)
  Cytochrome bc1 complex respiratory unit (M00151)
  Cytochrome c oxidase, prokaryotes (M00155)
  F-type ATPase, prokaryotes and chloroplasts (M00157)
